1-deoxy-D-xylulose 5-phosphate biosynthesis in Paenibacillus catalpae

Class: Metabolic intermediate biosynthesis. Proteins placed by automatic annotation (unreviewed entries).

Sub-pathway: 1-deoxy-D-xylulose 5-phosphate from D-glyceraldehyde 3-phosphate and pyruvate
Step 1 of 1: 1-deoxy-D-xylulose-5-phosphate synthase (EC 2.2.1.7). Genes: dxs (SAMN05216378_4780, A0A1I2FBY1)
  D-glyceraldehyde 3-phosphate + pyruvate + H(+) = 1-deoxy-D-xylulose 5-phosphate + CO2 [RHEA:12605]
